MapMan bin: Cell wall organisation > hemicellulose > xylan > modification and degradation > O-acetyltransferase (RWA)
Species: Secale cereale
Database: MapMan bin assignment (PLAZA 5.0)
Identifier: 21.2.2.2.1
Parent bin: Cell wall organisation > hemicellulose > xylan > modification and degradation

Genes assigned to this bin (3):
- GWHGASIY003353
- GWHGASIY005383
- GWHGASIY038910
